Organism: Amborella trichopoda
Source: MapMan bin assignment (PLAZA 5.0)

Genes assigned to this bin (1):
- ATR0697G090

MapMan bin: Protein translocation > endoplasmic reticulum > co-translational insertion system > accessory component TPR7
Identifier: 23.3.1.6
Parent bin: Protein translocation > endoplasmic reticulum > co-translational insertion system
